Protoporphyrin-IX biosynthesis in Intrasporangium oryzae NRRL B-24470

Class: Porphyrin-containing compound metabolism. Proteins placed by automatic annotation (unreviewed entries).

Sub-pathway: 5-aminolevulinate from L-glutamyl-tRNA(Glu)
Step 1 of 2: glutamyl-tRNA reductase (EC 1.2.1.70). Genes: hemA (N865_19845, W9G1C5)
  (S)-4-amino-5-oxopentanoate + tRNA(Glu) + NADP(+) = L-glutamyl-tRNA(Glu) + NADPH + H(+) [RHEA:12344]
Step 2 of 2: glutamate-1-semialdehyde 2,1-aminomutase (EC 5.4.3.8). Genes: hemL (N865_19870, W9G1C9)
  (S)-4-amino-5-oxopentanoate = 5-aminolevulinate [RHEA:14265]

Sub-pathway: coproporphyrinogen-III from 5-aminolevulinate
Step 1 of 4: porphobilinogen synthase (EC 4.2.1.24). Genes: N865_19860 (W9G7Q2)
  2 5-aminolevulinate = porphobilinogen + 2 H2O + H(+) [RHEA:24064]
Step 4 of 4: uroporphyrinogen decarboxylase (EC 4.1.1.37). Genes: hemE (N865_12770, W9G9I7)
  uroporphyrinogen III + 4 H(+) = coproporphyrinogen III + 4 CO2 [RHEA:19865]
